Protein translocation > peroxisome
Physcomitrium patens, MapMan bin assignment (PLAZA 5.0)

Identifier: 23.4
Parent bin: Protein translocation
Child terms with annotated genes: Protein translocation > peroxisome > importomer translocation system (15); Protein translocation > peroxisome > PEX19 insertion system (6)

Protein translocation > peroxisome > importomer translocation system (15):
- Pp3c3_16800
- LOC112290871 (peroxisome biogenesis factor 10)
- LOC112294610 (peroxisomal ATPase PEX6)
- LOC112288976 (peroxisomal membrane protein 13)
- LOC112277731 (uncharacterized LOC112277731)
- LOC112292327 (peroxisomal targeting signal type 2 receptor)
- LOC112292151 (peroxisomal membrane protein PEX14)
- LOC112286380 (peroxisomal membrane protein PEX14)
- LOC112285964 (peroxisomal ATPase PEX1)
- LOC112279517 (peroxisome biogenesis protein 2)
- LOC112291533 (peroxisome biogenesis protein 5)
- LOC112294798 (peroxisome biogenesis protein 12)
- Pp3c3_16810
- LOC112294022 (peroxisomal targeting signal type 2 receptor)
- LOC112286997 (protein APEM9)

Protein translocation > peroxisome > PEX19 insertion system (6):
LOC141045601 LOC112276343 LOC112273078 LOC112273579 LOC112294162 LOC112286103
